# Methane metabolism - Desulfosporosinus meridiei
KEGG pathway dmi00680
Organism: Desulfosporosinus meridiei (Prokaryotes > Bacteria > Clostridia > Desulfosporosinus)
Derived from the reference map by orthology, which does not show that the pathway is active here.
Class: Metabolism > Energy metabolism

Methane is metabolized principally by methanotrophs and methanogens in the global carbon cycle. Methanotrophs consume methane as the only source of carbon, while methanogens produce methane as a metabolic byproduct. Methylotrophs, which are microorganisms that can obtain energy for growth by oxidizing one-carbon compounds, such as methanol and methane, are situated between methanotrophs and methanogens. Methanogens can obtain energy for growth by converting a limited number of substrates to methane under anaerobic conditions. Three types of methanogenic pathways are known: CO2 to methane, methanol to methane, and acetate to methane. Methanogens use 2-mercaptoethanesulfonate (CoM; coenzyme M) as the terminal methyl carrier in methanogenesis and have four enzymes for CoM biosynthesis. Coenzyme B-Coenzyme M heterodisulfide reductase (Hdr), requiring for the final reaction steps of methanogenic pathway, is divided into two types: cytoplasmic HdrABC in most methanogens and membrane-bound HdrED in Methanosarcina species. In methanotrophs and methyltrophs methane is oxidized to form formaldehyde, which is at the diverging point for further oxidation to CO2 for energy source and assimilation for biosynthesis. There are three pathways that convert formaldehyde to C2 or C3 compounds: serine pathway, ribulose monophosphate pathway, and xylulose monophosphate pathway. The first two pathways are found in prokaryotes and the third is found in yeast. As a special case of methylotrophs, various amines can be used as carbon sources in trimethylamine metabolism.

## Serine biosynthesis, glycerate-3P => serine (module M00020, complete in this genome)
Step 1: 3-Phospho-D-glycerate => 3-Phosphonooxypyruvate. 3-Phospho-D-glycerate + NAD+ <=> 3-Phosphonooxypyruvate + NADH + H+ (R01513, EC 1.1.1.95). Catalysed by D-3-phosphoglycerate dehydrogenase / 2-oxoglutarate reductase: Desmer_0889.
Step 2: 3-Phosphonooxypyruvate => O-Phospho-L-serine. O-Phospho-L-serine + 2-Oxoglutarate <=> 3-Phosphonooxypyruvate + L-Glutamate (R04173, EC 2.6.1.52). Catalysed by phosphoserine aminotransferase: Desmer_0888.
Step 3: O-Phospho-L-serine => L-Serine. O-Phospho-L-serine + H2O <=> L-Serine + Orthophosphate (R00582, EC 3.1.3.3). Catalysed by phosphoserine phosphatase: Desmer_2612.

## Formaldehyde assimilation, ribulose monophosphate pathway (module M00345, partly present)
Step 1: D-Ribulose 5-phosphate + Formaldehyde => D-arabino-Hex-3-ulose 6-phosphate. Reaction R05338. No gene is listed for this step.
Step 2: D-arabino-Hex-3-ulose 6-phosphate => D-Fructose 6-phosphate. Reaction R05339. No gene is listed for this step.
Step 3: D-Fructose 6-phosphate => D-Fructose 1,6-bisphosphate. ATP + D-Fructose 6-phosphate <=> ADP + D-Fructose 1,6-bisphosphate (R00756, EC 2.7.1.11). Catalysed by 6-phosphofructokinase 1: Desmer_2622; ATP-dependent phosphofructokinase / diphosphate-dependent phosphofructokinase: Desmer_0760.
Step 4: D-Fructose 1,6-bisphosphate <=> D-Glyceraldehyde 3-phosphate. D-Fructose 1,6-bisphosphate <=> Glycerone phosphate + D-Glyceraldehyde 3-phosphate (R01068, EC 4.1.2.13). Catalysed by fructose-bisphosphate aldolase, class II: Desmer_4580.

## Further reactions
- Glycine => L-Serine. 5,10-Methylenetetrahydrofolate + Glycine + H2O <=> Tetrahydrofolate + L-Serine (R00945, EC 2.1.2.1). Catalysed by glycine hydroxymethyltransferase: Desmer_3361, Desmer_4568.
- 2-Phospho-D-glycerate <=> Phosphoenolpyruvate. 2-Phospho-D-glycerate <=> Phosphoenolpyruvate + H2O (R00658, EC 4.2.1.11). Catalysed by enolase 1/2/3: Desmer_4496.
- CO2 => Formylmethanofuran. Formylmethanofuran + 2 Oxidized ferredoxin + H2O <=> Methanofuran + 2 Reduced ferredoxin + CO2 + 2 H+ (R03015, EC 1.2.7.12). Catalysed by formylmethanofuran dehydrogenase subunit E: Desmer_0584.
- 5-Formyl-5,6,7,8-tetrahydromethanopterin <=> 5,10-Methenyltetrahydromethanopterin. 5,10-Methenyltetrahydromethanopterin + H2O <=> 5-Formyl-5,6,7,8-tetrahydromethanopterin + H+ (R03464, EC 3.5.4.27). Catalysed by methenyltetrahydromethanopterin cyclohydrolase: Desmer_3120.
- Coenzyme M 7-mercaptoheptanoylthreonine-phosphate heterodisulfide => Coenzyme B + Coenzyme M. Coenzyme B + Coenzyme M + 2 Oxidized ferredoxin <=> Coenzyme M 7-mercaptoheptanoylthreonine-phosphate heterodisulfide + 2 Reduced ferredoxin + 2 H+ (R11931, EC 1.8.7.3). Catalysed by heterodisulfide reductase subunit A2: Desmer_2222.
- Coenzyme M 7-mercaptoheptanoylthreonine-phosphate heterodisulfide => Coenzyme B + Coenzyme M. Coenzyme B + Coenzyme M + 2 Coenzyme F420 + 2 Reduced ferredoxin + 2 H+ <=> Coenzyme M 7-mercaptoheptanoylthreonine-phosphate heterodisulfide + 2 Reduced coenzyme F420 + 2 Oxidized ferredoxin (R11928, EC 1.8.98.4). Catalysed by heterodisulfide reductase subunit A2: Desmer_2222.
- Coenzyme M 7-mercaptoheptanoylthreonine-phosphate heterodisulfide => Coenzyme B + Coenzyme M. Coenzyme B + Coenzyme M + 2 Reduced ferredoxin + 2 H+ <=> Coenzyme M 7-mercaptoheptanoylthreonine-phosphate heterodisulfide + 2 Oxidized ferredoxin + 2 Hydrogen (R11943, EC 1.8.98.5). Catalysed by heterodisulfide reductase subunit A2: Desmer_2222; F420-non-reducing hydrogenase iron-sulfur subunit: Desmer_2223.
- Coenzyme M 7-mercaptoheptanoylthreonine-phosphate heterodisulfide => Coenzyme B + Coenzyme M. Coenzyme B + Coenzyme M + 2 Reduced ferredoxin + 2 CO2 + 2 H+ <=> Coenzyme M 7-mercaptoheptanoylthreonine-phosphate heterodisulfide + 2 Oxidized ferredoxin + 2 Formate (R11944, EC 1.8.98.6). Catalysed by formate dehydrogenase (coenzyme F420) beta subunit: Desmer_2224; heterodisulfide reductase subunit A2: Desmer_2222; F420-non-reducing hydrogenase iron-sulfur subunit: Desmer_2223.
- Acetate <=> Acetyl phosphate. ATP + Acetate <=> ADP + Acetyl phosphate (R00315, EC 2.7.2.1). Catalysed by acetate kinase: Desmer_3753.
- Acetyl phosphate <=> Acetyl-CoA. Acetyl-CoA + Orthophosphate <=> CoA + Acetyl phosphate (R00230, EC 2.3.1.8). Catalysed by phosphate acetyltransferase: Desmer_2970.
- Acetate <=> Acetyl-CoA. ATP + Acetate + CoA <=> AMP + Diphosphate + Acetyl-CoA (R00235, EC 6.2.1.1). Catalysed by acetyl-CoA synthetase: Desmer_1965, Desmer_3158.
- Acetyl-CoA => 5-Methyl-5,6,7,8-tetrahydromethanopterin. Acetyl-CoA + 5,6,7,8-Tetrahydromethanopterin <=> CoA + 5-Methyl-5,6,7,8-tetrahydromethanopterin + CO (R09096). Catalysed by acetyl-CoA decarbonylase/synthase, CODH/ACS complex subunit delta: Desmer_2531; acetyl-CoA decarbonylase/synthase, CODH/ACS complex subunit gamma: Desmer_2534.
- (2R)-O-Phospho-3-sulfolactate => (2R)-3-Sulfolactate. (2R)-O-Phospho-3-sulfolactate + H2O <=> (2R)-3-Sulfolactate + Orthophosphate (R05789, EC 3.1.3.71). Catalysed by 2-phosphosulfolactate phosphatase: Desmer_3821.
- Dimethylamine => 2-(Methylthio)ethanesulfonate. Dimethylamine + Coenzyme M <=> 2-(Methylthio)ethanesulfonate + Methylamine (R09999, EC 2.1.1.247, 2.1.1.249). Catalysed by dimethylamine corrinoid protein: Desmer_3297.
- Trimethylamine => 2-(Methylthio)ethanesulfonate. Trimethylamine + Coenzyme M <=> 2-(Methylthio)ethanesulfonate + Dimethylamine (R09124, EC 2.1.1.250). Catalysed by trimethylamine---corrinoid protein Co-methyltransferase: Desmer_1618, Desmer_1665, Desmer_2350, Desmer_4047, Desmer_4048; trimethylamine corrinoid protein: Desmer_0449, Desmer_2998.
- D-Fructose 1,6-bisphosphate => D-Fructose 6-phosphate. D-Fructose 1,6-bisphosphate + H2O <=> D-Fructose 6-phosphate + Orthophosphate (R00762, EC 3.1.3.11). Catalysed by fructose-1,6-bisphosphatase II: Desmer_4578.
- Methanol => 2-(Methylthio)ethanesulfonate. Methanol + Coenzyme M <=> 2-(Methylthio)ethanesulfonate + H2O (R09098, EC 2.1.1.90). Catalysed by methanol---5-hydroxybenzimidazolylcobamide Co-methyltransferase: Desmer_2205.
- CO2 <=> CO. CO + H2O + 2 Oxidized ferredoxin <=> CO2 + 2 Reduced ferredoxin + 2 H+ (R07157, EC 1.2.7.4). Catalysed by anaerobic carbon-monoxide dehydrogenase iron sulfur subunit: Desmer_1791; anaerobic carbon-monoxide dehydrogenase catalytic subunit: Desmer_0456, Desmer_1790, Desmer_2536, Desmer_3209, Desmer_3478.
- CO => Acetyl-CoA. Acetyl-CoA + Tetrahydrosarcinapterin <=> CoA + 5-Methyl-H4SPT + CO (R10219). Catalysed by acetyl-CoA decarbonylase/synthase, CODH/ACS complex subunit delta: Desmer_2531; acetyl-CoA decarbonylase/synthase, CODH/ACS complex subunit gamma: Desmer_2534.
- L-Serine => 5,10-Methylenetetrahydromethanopterin. L-Serine + 5,6,7,8-Tetrahydromethanopterin <=> 5,10-Methylenetetrahydromethanopterin + Glycine + H2O (R09099, EC 2.1.2.1). Catalysed by glycine hydroxymethyltransferase: Desmer_3361, Desmer_4568.
- 2-Phospho-D-glycerate <=> 3-Phospho-D-glycerate (R01518, EC 5.4.2.12). Catalysed by 2,3-bisphosphoglycerate-independent phosphoglycerate mutase: Desmer_4497.
- CO2 => Formate. Formate + NADP+ <=> CO2 + NADPH + H+ (R00134, EC 1.17.1.10). Catalysed by formate dehydrogenase (NADP+) alpha subunit: Desmer_0214, Desmer_0713.
- Formate => CO2. Formate + NAD+ <=> H+ + CO2 + NADH (R00519, EC 1.17.1.9). Catalysed by formate dehydrogenase major subunit: Desmer_1536; formate dehydrogenase iron-sulfur subunit: Desmer_1253, Desmer_1537; formate dehydrogenase subunit gamma: Desmer_1538.
- Formate => CO2. Formate + Coenzyme F420 <=> CO2 + Reduced coenzyme F420 (R10797, EC 1.17.98.3). Catalysed by formate dehydrogenase (coenzyme F420) beta subunit: Desmer_2224.
- Formylmethanofuran => Formate. Formylmethanofuran + H2O <=> Formate + Methanofuran (R08060, EC 1.2.7.12). Catalysed by formylmethanofuran dehydrogenase subunit E: Desmer_0584.
- S-(Hydroxymethyl)glutathione => S-Formylglutathione. S-(Hydroxymethyl)glutathione + NAD+ <=> S-Formylglutathione + NADH + H+ (R06983, EC 1.1.1.284). Catalysed by S-(hydroxymethyl)glutathione dehydrogenase / alcohol dehydrogenase: Desmer_1335.
- Methylamine => N-Methyl-L-glutamate. Methylamine + L-Glutamate <=> Ammonia + N-Methyl-L-glutamate (R01586, EC 2.1.1.21). Catalysed by methylamine---glutamate N-methyltransferase subunit C: Desmer_4206, Desmer_4398.

## Modules complete in this genome
- Serine biosynthesis, glycerate-3P => serine (M00020)
